Organism: Malus domestica
Source: MapMan bin assignment (PLAZA 5.0)

Genes assigned to this bin (30):
MD10G1269300, MD10G1013100, MD13G1124300, MD09G1175800, MD05G1293100, MD14G1151400, MD05G1012300, MD13G1166800, MD11G1299200, MD11G1270800, MD05G1293300, MD06G1176800, MD01G1215700, MD14G1183000, MD06G1136600, MD14G1133400, MD14G1151300, MD06G1112000, MD12G1255000, MD10G1269400, MD04G1236000, MD14G1079800, MD03G1250600, MD16G1125300, MD06G1136500,
MD10G1269100, MD10G1012200, MD17G1035200, MD05G1012200, MD05G1293200

MapMan bin: Solute transport > carrier-mediated transport > TOC superfamily > sugar efflux transporter (SWEET)
Identifier: 24.2.6.1
Parent bin: Solute transport > carrier-mediated transport > TOC superfamily
